Regulon: Thecc1EG029820 targets (part 1 of 2)
Species: Theobroma cacao
Database: PlantRegMap
Method: promoter scan with the factor's binding motif, no further support

Genes with the motif in their promoter (1966):
Thecc1EG000022, Thecc1EG000024, Thecc1EG000027, Thecc1EG000038, Thecc1EG000041, Thecc1EG000058, Thecc1EG000061, Thecc1EG000063, Thecc1EG000077, Thecc1EG000107, Thecc1EG000114, Thecc1EG000147, Thecc1EG000158, Thecc1EG000159, Thecc1EG000170, Thecc1EG000172, Thecc1EG000189, Thecc1EG000194, Thecc1EG000206, Thecc1EG000207, Thecc1EG000231, Thecc1EG000252, Thecc1EG000254, Thecc1EG000274, Thecc1EG000287,
Thecc1EG000288, Thecc1EG000289, Thecc1EG000308, Thecc1EG000342, Thecc1EG000348, Thecc1EG000358, Thecc1EG000372, Thecc1EG000385, Thecc1EG000388, Thecc1EG000407, Thecc1EG000462, Thecc1EG000470, Thecc1EG000502, Thecc1EG000503, Thecc1EG000573, Thecc1EG000595, Thecc1EG000606, Thecc1EG000612, Thecc1EG000632, Thecc1EG000633, Thecc1EG000648, Thecc1EG000654, Thecc1EG000677, Thecc1EG000679, Thecc1EG000683,
Thecc1EG000693, Thecc1EG000697, Thecc1EG000740, Thecc1EG000781, Thecc1EG000785, Thecc1EG000794, Thecc1EG000798, Thecc1EG000808, Thecc1EG000812, Thecc1EG000826, Thecc1EG000848, Thecc1EG000857, Thecc1EG000869, Thecc1EG000875, Thecc1EG000876, Thecc1EG000878, Thecc1EG000880, Thecc1EG000900, Thecc1EG000907, Thecc1EG000908, Thecc1EG000924, Thecc1EG000934, Thecc1EG000966, Thecc1EG000974, Thecc1EG000984,
Thecc1EG000986, Thecc1EG000987, Thecc1EG000988, Thecc1EG000998, Thecc1EG001022, Thecc1EG001033, Thecc1EG001041, Thecc1EG001042, Thecc1EG001044, Thecc1EG001046, Thecc1EG001062, Thecc1EG001144, Thecc1EG001168, Thecc1EG001180, Thecc1EG001185, Thecc1EG001193, Thecc1EG001229, Thecc1EG001230, Thecc1EG001236, Thecc1EG001270, Thecc1EG001287, Thecc1EG001346, Thecc1EG001349, Thecc1EG001350, Thecc1EG001445,
Thecc1EG001466, Thecc1EG001473, Thecc1EG001499, Thecc1EG001534, Thecc1EG001539, Thecc1EG001553, Thecc1EG001558, Thecc1EG001591, Thecc1EG001595, Thecc1EG001667, Thecc1EG001669, Thecc1EG001674, Thecc1EG001676, Thecc1EG001687, Thecc1EG001697, Thecc1EG001710, Thecc1EG001713, Thecc1EG001722, Thecc1EG001742, Thecc1EG001744, Thecc1EG001784, Thecc1EG001810, Thecc1EG001821, Thecc1EG001879, Thecc1EG001921,
Thecc1EG002011, Thecc1EG002019, Thecc1EG002020, Thecc1EG002032, Thecc1EG002069, Thecc1EG002073, Thecc1EG002087, Thecc1EG002117, Thecc1EG002131, Thecc1EG002255, Thecc1EG002324, Thecc1EG002343, Thecc1EG002360, Thecc1EG002384, Thecc1EG002410, Thecc1EG002436, Thecc1EG002474, Thecc1EG002551, Thecc1EG002587, Thecc1EG002618, Thecc1EG002674, Thecc1EG002676, Thecc1EG002697, Thecc1EG002711, Thecc1EG002718,
Thecc1EG002762, Thecc1EG002783, Thecc1EG002795, Thecc1EG002815, Thecc1EG002829, Thecc1EG002878, Thecc1EG002904, Thecc1EG002925, Thecc1EG003028, Thecc1EG003029, Thecc1EG003130, Thecc1EG003190, Thecc1EG003511, Thecc1EG003698, Thecc1EG003704, Thecc1EG003838, Thecc1EG003892, Thecc1EG003898, Thecc1EG003905, Thecc1EG003916, Thecc1EG003954, Thecc1EG003955, Thecc1EG003972, Thecc1EG003999, Thecc1EG004026,
Thecc1EG004039, Thecc1EG004046, Thecc1EG004086, Thecc1EG004169, Thecc1EG004180, Thecc1EG004219, Thecc1EG004263, Thecc1EG004282, Thecc1EG004283, Thecc1EG004308, Thecc1EG004309, Thecc1EG004334, Thecc1EG004357, Thecc1EG004396, Thecc1EG004398, Thecc1EG004436, Thecc1EG004441, Thecc1EG004442, Thecc1EG004452, Thecc1EG004488, Thecc1EG004492, Thecc1EG004494, Thecc1EG004495, Thecc1EG004505, Thecc1EG004541,
Thecc1EG004556, Thecc1EG004564, Thecc1EG004583, Thecc1EG004584, Thecc1EG004629, Thecc1EG004649, Thecc1EG004660, Thecc1EG004665, Thecc1EG004666, Thecc1EG004671, Thecc1EG004676, Thecc1EG004683, Thecc1EG004718, Thecc1EG004753, Thecc1EG004771, Thecc1EG004803, Thecc1EG004820, Thecc1EG004827, Thecc1EG004856, Thecc1EG004869, Thecc1EG004901, Thecc1EG004920, Thecc1EG004922, Thecc1EG004960, Thecc1EG004966,
Thecc1EG004969, Thecc1EG004978, Thecc1EG004989, Thecc1EG004990, Thecc1EG005005, Thecc1EG005021, Thecc1EG005028, Thecc1EG005056, Thecc1EG005058, Thecc1EG005079, Thecc1EG005090, Thecc1EG005098, Thecc1EG005111, Thecc1EG005120, Thecc1EG005192, Thecc1EG005214, Thecc1EG005238, Thecc1EG005245, Thecc1EG005246, Thecc1EG005252, Thecc1EG005262, Thecc1EG005299, Thecc1EG005300, Thecc1EG005302, Thecc1EG005392,
Thecc1EG005405, Thecc1EG005409, Thecc1EG005411, Thecc1EG005433, Thecc1EG005460, Thecc1EG005466, Thecc1EG005509, Thecc1EG005549, Thecc1EG005560, Thecc1EG005571, Thecc1EG005598, Thecc1EG005601, Thecc1EG005639, Thecc1EG005654, Thecc1EG005655, Thecc1EG005663, Thecc1EG005686, Thecc1EG005695, Thecc1EG005702, Thecc1EG005717, Thecc1EG005726, Thecc1EG005746, Thecc1EG005767, Thecc1EG005768, Thecc1EG005769,
Thecc1EG005772, Thecc1EG005773, Thecc1EG005825, Thecc1EG005827, Thecc1EG005832, Thecc1EG005843, Thecc1EG005844, Thecc1EG005845, Thecc1EG005868, Thecc1EG005893, Thecc1EG005895, Thecc1EG005913, Thecc1EG005914, Thecc1EG005929, Thecc1EG005935, Thecc1EG005945, Thecc1EG005949, Thecc1EG005964, Thecc1EG005969, Thecc1EG005976, Thecc1EG005992, Thecc1EG005994, Thecc1EG005998, Thecc1EG006005, Thecc1EG006020,
Thecc1EG006033, Thecc1EG006078, Thecc1EG006085, Thecc1EG006112, Thecc1EG006125, Thecc1EG006126, Thecc1EG006132, Thecc1EG006136, Thecc1EG006137, Thecc1EG006142, Thecc1EG006174, Thecc1EG006185, Thecc1EG006186, Thecc1EG006197, Thecc1EG006198, Thecc1EG006199, Thecc1EG006206, Thecc1EG006236, Thecc1EG006243, Thecc1EG006250, Thecc1EG006264, Thecc1EG006342, Thecc1EG006366, Thecc1EG006383, Thecc1EG006386,
Thecc1EG006387, Thecc1EG006401, Thecc1EG006421, Thecc1EG006422, Thecc1EG006424, Thecc1EG006430, Thecc1EG006486, Thecc1EG006491, Thecc1EG006529, Thecc1EG006537, Thecc1EG006538, Thecc1EG006548, Thecc1EG006549, Thecc1EG006576, Thecc1EG006581, Thecc1EG006600, Thecc1EG006601, Thecc1EG006615, Thecc1EG006652, Thecc1EG006657, Thecc1EG006759, Thecc1EG006766, Thecc1EG006767, Thecc1EG006768, Thecc1EG006776,
Thecc1EG006787, Thecc1EG006790, Thecc1EG006791, Thecc1EG006806, Thecc1EG006813, Thecc1EG006832, Thecc1EG006835, Thecc1EG006838, Thecc1EG006847, Thecc1EG006855, Thecc1EG006878, Thecc1EG006888, Thecc1EG006896, Thecc1EG006897, Thecc1EG006901, Thecc1EG006931, Thecc1EG006937, Thecc1EG006940, Thecc1EG006941, Thecc1EG006995, Thecc1EG007020, Thecc1EG007030, Thecc1EG007035, Thecc1EG007057, Thecc1EG007058,
Thecc1EG007074, Thecc1EG007075, Thecc1EG007084, Thecc1EG007096, Thecc1EG007106, Thecc1EG007115, Thecc1EG007128, Thecc1EG007134, Thecc1EG007137, Thecc1EG007154, Thecc1EG007155, Thecc1EG007176, Thecc1EG007187, Thecc1EG007204, Thecc1EG007214, Thecc1EG007218, Thecc1EG007233, Thecc1EG007245, Thecc1EG007290, Thecc1EG007291, Thecc1EG007350, Thecc1EG007369, Thecc1EG007413, Thecc1EG007421, Thecc1EG007442,
Thecc1EG007472, Thecc1EG007543, Thecc1EG007589, Thecc1EG007590, Thecc1EG007593, Thecc1EG007613, Thecc1EG007616, Thecc1EG007617, Thecc1EG007626, Thecc1EG007630, Thecc1EG007639, Thecc1EG007679, Thecc1EG007699, Thecc1EG007702, Thecc1EG007707, Thecc1EG007711, Thecc1EG007723, Thecc1EG007726, Thecc1EG007732, Thecc1EG007746, Thecc1EG007747, Thecc1EG007750, Thecc1EG007754, Thecc1EG007760, Thecc1EG007791,
Thecc1EG007842, Thecc1EG007906, Thecc1EG007909, Thecc1EG007921, Thecc1EG007960, Thecc1EG007967, Thecc1EG007986, Thecc1EG008084, Thecc1EG008088, Thecc1EG008138, Thecc1EG008162, Thecc1EG008181, Thecc1EG008182, Thecc1EG008184, Thecc1EG008216, Thecc1EG008260, Thecc1EG008310, Thecc1EG008343, Thecc1EG008357, Thecc1EG008377, Thecc1EG008392, Thecc1EG008432, Thecc1EG008447, Thecc1EG008666, Thecc1EG008724,
Thecc1EG008800, Thecc1EG008816, Thecc1EG008817, Thecc1EG008835, Thecc1EG008865, Thecc1EG008899, Thecc1EG009018, Thecc1EG009019, Thecc1EG009201, Thecc1EG009274, Thecc1EG009385, Thecc1EG009465, Thecc1EG009619, Thecc1EG009678, Thecc1EG009681, Thecc1EG009683, Thecc1EG009707, Thecc1EG009743, Thecc1EG009915, Thecc1EG010008, Thecc1EG010028, Thecc1EG010029, Thecc1EG010075, Thecc1EG010109, Thecc1EG010115,
Thecc1EG010116, Thecc1EG010231, Thecc1EG010257, Thecc1EG010263, Thecc1EG010333, Thecc1EG010479, Thecc1EG010501, Thecc1EG010509, Thecc1EG010510, Thecc1EG010516, Thecc1EG010524, Thecc1EG010551, Thecc1EG010552, Thecc1EG010553, Thecc1EG010631, Thecc1EG010658, Thecc1EG010772, Thecc1EG010779, Thecc1EG010781, Thecc1EG010809, Thecc1EG010891, Thecc1EG010975, Thecc1EG011030, Thecc1EG011053, Thecc1EG011066,
Thecc1EG011067, Thecc1EG011080, Thecc1EG011138, Thecc1EG011155, Thecc1EG011178, Thecc1EG011222, Thecc1EG011223, Thecc1EG011280, Thecc1EG011288, Thecc1EG011296, Thecc1EG011369, Thecc1EG011418, Thecc1EG011420, Thecc1EG011431, Thecc1EG011439, Thecc1EG011475, Thecc1EG011481, Thecc1EG011486, Thecc1EG011511, Thecc1EG011522, Thecc1EG011548, Thecc1EG011570, Thecc1EG011585, Thecc1EG011586, Thecc1EG011600,
Thecc1EG011619, Thecc1EG011639, Thecc1EG011643, Thecc1EG011644, Thecc1EG011655, Thecc1EG011656, Thecc1EG011660, Thecc1EG011665, Thecc1EG011670, Thecc1EG011671, Thecc1EG011710, Thecc1EG011714, Thecc1EG011723, Thecc1EG011729, Thecc1EG011741, Thecc1EG011794, Thecc1EG011815, Thecc1EG011816, Thecc1EG011818, Thecc1EG011833, Thecc1EG011834, Thecc1EG011835, Thecc1EG011840, Thecc1EG011841, Thecc1EG011901,
Thecc1EG011904, Thecc1EG011907, Thecc1EG011913, Thecc1EG011923, Thecc1EG011962, Thecc1EG011964, Thecc1EG011966, Thecc1EG011971, Thecc1EG011974, Thecc1EG012008, Thecc1EG012013, Thecc1EG012025, Thecc1EG012037, Thecc1EG012063, Thecc1EG012090, Thecc1EG012126, Thecc1EG012134, Thecc1EG012150, Thecc1EG012162, Thecc1EG012163, Thecc1EG012167, Thecc1EG012207, Thecc1EG012216, Thecc1EG012217, Thecc1EG012256,
Thecc1EG012260, Thecc1EG012266, Thecc1EG012280, Thecc1EG012293, Thecc1EG012325, Thecc1EG012425, Thecc1EG012437, Thecc1EG012449, Thecc1EG012562, Thecc1EG012567, Thecc1EG012594, Thecc1EG012595, Thecc1EG012621, Thecc1EG012850, Thecc1EG012857, Thecc1EG012889, Thecc1EG012896, Thecc1EG012960, Thecc1EG012994, Thecc1EG013026, Thecc1EG013198, Thecc1EG013524, Thecc1EG013691, Thecc1EG013864, Thecc1EG013933,
Thecc1EG013966, Thecc1EG013967, Thecc1EG014044, Thecc1EG014053, Thecc1EG014097, Thecc1EG014102, Thecc1EG014139, Thecc1EG014156, Thecc1EG014213, Thecc1EG014307, Thecc1EG014380, Thecc1EG014392, Thecc1EG014394, Thecc1EG014396, Thecc1EG014402, Thecc1EG014439, Thecc1EG014459, Thecc1EG014474, Thecc1EG014475, Thecc1EG014547, Thecc1EG014567, Thecc1EG014592, Thecc1EG014595, Thecc1EG014601, Thecc1EG014608,
Thecc1EG014624, Thecc1EG014625, Thecc1EG014635, Thecc1EG014636, Thecc1EG014654, Thecc1EG014660, Thecc1EG014703, Thecc1EG014715, Thecc1EG014719, Thecc1EG014723, Thecc1EG014729, Thecc1EG014735, Thecc1EG014766, Thecc1EG014773, Thecc1EG014795, Thecc1EG014799, Thecc1EG014800, Thecc1EG014817, Thecc1EG014873, Thecc1EG014890, Thecc1EG014902, Thecc1EG014919, Thecc1EG014940, Thecc1EG014944, Thecc1EG014959,
Thecc1EG014962, Thecc1EG014977, Thecc1EG014994, Thecc1EG014996, Thecc1EG015005, Thecc1EG015009, Thecc1EG015015, Thecc1EG015024, Thecc1EG015031, Thecc1EG015044, Thecc1EG015052, Thecc1EG015081, Thecc1EG015082, Thecc1EG015110, Thecc1EG015127, Thecc1EG015135, Thecc1EG015171, Thecc1EG015173, Thecc1EG015178, Thecc1EG015183, Thecc1EG015190, Thecc1EG015248, Thecc1EG015251, Thecc1EG015267, Thecc1EG015315,
Thecc1EG015316, Thecc1EG015323, Thecc1EG015332, Thecc1EG015334, Thecc1EG015342, Thecc1EG015346, Thecc1EG015349, Thecc1EG015351, Thecc1EG015358, Thecc1EG015384, Thecc1EG015445, Thecc1EG015472, Thecc1EG015479, Thecc1EG015480, Thecc1EG015504, Thecc1EG015610, Thecc1EG015612, Thecc1EG015661, Thecc1EG015687, Thecc1EG015701, Thecc1EG015712, Thecc1EG015717, Thecc1EG015723, Thecc1EG015726, Thecc1EG015743,
Thecc1EG015753, Thecc1EG015806, Thecc1EG015810, Thecc1EG015820, Thecc1EG015823, Thecc1EG015830, Thecc1EG015836, Thecc1EG015855, Thecc1EG015860, Thecc1EG015861, Thecc1EG015872, Thecc1EG015887, Thecc1EG015896, Thecc1EG015913, Thecc1EG015934, Thecc1EG015946, Thecc1EG015956, Thecc1EG015964, Thecc1EG015994, Thecc1EG016011, Thecc1EG016030, Thecc1EG016067, Thecc1EG016073, Thecc1EG016085, Thecc1EG016091,
Thecc1EG016103, Thecc1EG016225, Thecc1EG016263, Thecc1EG016319, Thecc1EG016326, Thecc1EG016392, Thecc1EG016404, Thecc1EG016417, Thecc1EG016440, Thecc1EG016445, Thecc1EG016450, Thecc1EG016451, Thecc1EG016471, Thecc1EG016483, Thecc1EG016517, Thecc1EG016525, Thecc1EG016530, Thecc1EG016558, Thecc1EG016559, Thecc1EG016576, Thecc1EG016585, Thecc1EG016604, Thecc1EG016647, Thecc1EG016662, Thecc1EG016666,
Thecc1EG016688, Thecc1EG016710, Thecc1EG016720, Thecc1EG016740, Thecc1EG016741, Thecc1EG016743, Thecc1EG016755, Thecc1EG016768, Thecc1EG016770, Thecc1EG016844, Thecc1EG016856, Thecc1EG016864, Thecc1EG016938, Thecc1EG016939, Thecc1EG016945, Thecc1EG016949, Thecc1EG016954, Thecc1EG016964, Thecc1EG016965, Thecc1EG016979, Thecc1EG016990, Thecc1EG017058, Thecc1EG017091, Thecc1EG017121, Thecc1EG017228,
Thecc1EG017248, Thecc1EG017264, Thecc1EG017269, Thecc1EG017297, Thecc1EG017331, Thecc1EG017333, Thecc1EG017336, Thecc1EG017339, Thecc1EG017367, Thecc1EG017368, Thecc1EG017371, Thecc1EG017372, Thecc1EG017384, Thecc1EG017391, Thecc1EG017452, Thecc1EG017497, Thecc1EG017658, Thecc1EG017685, Thecc1EG017687, Thecc1EG017765, Thecc1EG017861, Thecc1EG018039, Thecc1EG018113, Thecc1EG018116, Thecc1EG018188,
Thecc1EG018356, Thecc1EG018487, Thecc1EG018488, Thecc1EG018674, Thecc1EG018710, Thecc1EG018711, Thecc1EG018712, Thecc1EG018716, Thecc1EG018817, Thecc1EG018818, Thecc1EG018916, Thecc1EG018940, Thecc1EG019050, Thecc1EG019109, Thecc1EG019139, Thecc1EG019143, Thecc1EG019144, Thecc1EG019150, Thecc1EG019161, Thecc1EG019218, Thecc1EG019219, Thecc1EG019294, Thecc1EG019300, Thecc1EG019322, Thecc1EG019327,
Thecc1EG019345, Thecc1EG019355, Thecc1EG019384, Thecc1EG019391, Thecc1EG019400, Thecc1EG019421, Thecc1EG019426, Thecc1EG019454, Thecc1EG019544, Thecc1EG019610, Thecc1EG019631, Thecc1EG019633, Thecc1EG019645, Thecc1EG019659, Thecc1EG019669, Thecc1EG019673, Thecc1EG019677, Thecc1EG019694, Thecc1EG019695, Thecc1EG019699, Thecc1EG019721, Thecc1EG019796, Thecc1EG019866, Thecc1EG019873, Thecc1EG019881,
Thecc1EG019941, Thecc1EG019997, Thecc1EG019999, Thecc1EG020020, Thecc1EG020024, Thecc1EG020039, Thecc1EG020040, Thecc1EG020064, Thecc1EG020099, Thecc1EG020100, Thecc1EG020150, Thecc1EG020176, Thecc1EG020197, Thecc1EG020205, Thecc1EG020255, Thecc1EG020273, Thecc1EG020276, Thecc1EG020280, Thecc1EG020281, Thecc1EG020282, Thecc1EG020303, Thecc1EG020328, Thecc1EG020344, Thecc1EG020362, Thecc1EG020363,
Thecc1EG020368, Thecc1EG020369, Thecc1EG020406, Thecc1EG020410, Thecc1EG020436, Thecc1EG020507, Thecc1EG020568, Thecc1EG020572, Thecc1EG020584, Thecc1EG020635, Thecc1EG020636, Thecc1EG020659, Thecc1EG020683, Thecc1EG020685, Thecc1EG020695, Thecc1EG020722, Thecc1EG020783, Thecc1EG020801, Thecc1EG020809, Thecc1EG020824, Thecc1EG020837, Thecc1EG020901, Thecc1EG020924, Thecc1EG020925, Thecc1EG020965,
Thecc1EG020973, Thecc1EG021008, Thecc1EG021010, Thecc1EG021011, Thecc1EG021013, Thecc1EG021016, Thecc1EG021022, Thecc1EG021044, Thecc1EG021045, Thecc1EG021048, Thecc1EG021049, Thecc1EG021050, Thecc1EG021122, Thecc1EG021133, Thecc1EG021142, Thecc1EG021153, Thecc1EG021187, Thecc1EG021196, Thecc1EG021197, Thecc1EG021212, Thecc1EG021213, Thecc1EG021228, Thecc1EG021265, Thecc1EG021296, Thecc1EG021326,
Thecc1EG021349, Thecc1EG021360, Thecc1EG021375, Thecc1EG021376, Thecc1EG021385, Thecc1EG021388, Thecc1EG021396, Thecc1EG021412, Thecc1EG021418, Thecc1EG021423, Thecc1EG021442, Thecc1EG021444, Thecc1EG021450, Thecc1EG021451, Thecc1EG021487, Thecc1EG021491, Thecc1EG021492, Thecc1EG021494, Thecc1EG021497, Thecc1EG021516, Thecc1EG021519, Thecc1EG021521, Thecc1EG021522, Thecc1EG021523, Thecc1EG021524,
Thecc1EG021525, Thecc1EG021538, Thecc1EG021549, Thecc1EG021555, Thecc1EG021583, Thecc1EG021584, Thecc1EG021585, Thecc1EG021592, Thecc1EG021594, Thecc1EG021627, Thecc1EG021646, Thecc1EG021693, Thecc1EG021718, Thecc1EG021730, Thecc1EG021737, Thecc1EG021748, Thecc1EG021755, Thecc1EG021762, Thecc1EG021776, Thecc1EG021777, Thecc1EG021823, Thecc1EG021827, Thecc1EG021833, Thecc1EG021929, Thecc1EG021930,
Thecc1EG021936, Thecc1EG021944, Thecc1EG021949, Thecc1EG021967, Thecc1EG021968, Thecc1EG021973, Thecc1EG021987, Thecc1EG022012, Thecc1EG022044, Thecc1EG022045, Thecc1EG022050, Thecc1EG022052, Thecc1EG022060, Thecc1EG022066, Thecc1EG022069, Thecc1EG022076, Thecc1EG022094, Thecc1EG022095, Thecc1EG022118, Thecc1EG022157, Thecc1EG022227, Thecc1EG022242, Thecc1EG022253, Thecc1EG022280, Thecc1EG022302
